Organism: Aggregatibacter actinomycetemcomitans 4S, genome GCF_023518055.1 (Gammaproteobacteria); 4 of 9 orthologous groups of one pathway present.

- NadC, Nicotinate-nucleotide pyrophosphorylase (COG0157; EC 2.4.2.19): LIN98_RS07895 (WP_005568137.1, 286 aa)
  nicotinate beta-D-ribonucleotide + CO2 + diphosphate = quinolinate + 5-phospho-alpha-D-ribose 1-diphosphate + 2 H(+)
- PncB, Nicotinate phosphoribosyltransferase (COG1488; EC 6.3.4.21): LIN98_RS05590 (WP_005568434.1, 462 aa)
  5-phospho-alpha-D-ribose 1-diphosphate + nicotinate + ATP + H2O = nicotinate beta-D-ribonucleotide + ADP + phosphate + diphosphate
- NadR, Nicotinamide mononucleotide adenylyltransferase (COG1056; EC 2.7.7.1): LIN98_RS03610 (WP_005545495.1, 423 aa)
  beta-nicotinamide D-ribonucleotide + ATP + H(+) = diphosphate + NAD(+)
- NadR3, Ribosylnicotinamide kinase (COG3172; EC 2.7.1.22): LIN98_RS03610 (WP_005545495.1, 423 aa)
  beta-nicotinamide D-riboside + ATP = beta-nicotinamide D-ribonucleotide + ADP + H(+)
Not found in this genome: NadB (COG0029), NadA (COG0379), NadD (COG1057), NadE (COG0171), PncC (COG1546)

Pathway or system: NAD biosynthesis.
